EMBL GEMs Blastochloris viridis ATCC 19567: Pentose phosphate pathway
Organism: Blastochloris viridis ATCC 19567
7 reactions and 5 genes.
The model file names no subsystems; reactions are grouped by the subsystem or pathway that their identifiers have in BiGG, VMH, KEGG or MetaCyc, so a group may be only a fragment of its pathway.

1. Sedoheptulose 1,7-bisphosphate D-glyceraldehyde-3-phosphate-lyase (FBA3), EC 4.1.2.13
   Sedoheptulose 1,7-bisphosphate <=> Dihydroxyacetone phosphate + D-Erythrose 4-phosphate  (cytosol)
   Genes: WP_055036346.1

2. Transaldolase (TALA), EC 2.2.1.2
   Glyceraldehyde 3-phosphate + Sedoheptulose 7-phosphate <=> D-Erythrose 4-phosphate + D-Fructose 6-phosphate  (cytosol)
   Genes: WP_055036627.1

3. Transketolase (TKT2), EC 2.2.1.1
   D-Erythrose 4-phosphate + D-Xylulose 5-phosphate <=> D-Fructose 6-phosphate + Glyceraldehyde 3-phosphate  (cytosol)
   Genes: WP_055036347.1

4. Transketolase (TKT1), EC 2.2.1.1
   Alpha-D-Ribose 5-phosphate + D-Xylulose 5-phosphate <=> Glyceraldehyde 3-phosphate + Sedoheptulose 7-phosphate  (cytosol)
   Genes: WP_055036347.1

5. Ribose-5-phosphate isomerase (RPI), EC 5.3.1.6
   Alpha-D-Ribose 5-phosphate <=> D-Ribulose 5-phosphate  (cytosol)
   Genes: WP_055036515.1

6. Ribulose 5-phosphate 3-epimerase (RPE), EC 5.1.3.1
   D-Ribulose 5-phosphate <=> D-Xylulose 5-phosphate  (cytosol)
   Genes: WP_055036345.1

7. Sedoheptulose-bisphosphatase (SBP), EC 3.1.3.37
   H2O + Sedoheptulose 1,7-bisphosphate => Phosphate + Sedoheptulose 7-phosphate  (cytosol)